# Tp1g37960 targets

Organism: Thellungiella parvula
Source: PlantRegMap
Method: promoter scan with the factor's binding motif, no further support

Genes with the motif in their promoter (144):
Tp4g16340, Tp1g03540, Tp7g11680, Tp7g01280, Tp5g28790, Tp1g02610, Tp1g13300, Tp7g06840, Tp3g29210, Tp1g11570, Tp2g10600, Tp3g05940, Tp6g40660, Tp4g11070, Tp7g01660, Tp7g30710, Tp7g29220, Tp5g31530, Tp4g29100, Tp6g02280, Tp6g17820, Tp7g37000, Tp5g07190, Tp4g00300, Tp1g41700,
Tp2g11310, Tp6g25590, Tp1g24060, Tp1g00050, Tp1g01290, Tp1g25100, Tp7g09010, Tp3g09500, Tp6g03130, Tp1g20990, Tp7g27230, Tp4g28830, Tp5g06570, Tp2g23000, Tp6g33580, Tp7g19640, Tp1g39980, Tp4g19430, Tp4g06330, Tp5g06560, Tp7g36630, Tp7g26780, Tp4g25680, Tp4g04430, Tp6g01090,
Tp5g24280, Tp1g05110, Tp7g13310, Tp6g35600, Tp2g16370, Tp7g26900, Tp6g40150, Tp4g14960, Tp5g04960, Tp1g38650, Tp2g18180, Tp5g11070, Tp6g18390, Tp6g07720, Tp6g32270, Tp1g07950, Tp1g09940, Tp7g03750, Tp6g27740, Tp7g31340, Tp6g29980, Tp5g07630, Tp5g06540, Tp5g11790, Tp6g20250,
Tp1g00060, Tp3g16600, Tp4g01210, Tp6g18380, Tp4g25090, Tp7g09420, Tp5g23670, Tp7g27920, Tp5g12890, Tp3g30200, Tp7g02350, Tp1g09710, Tp5g24790, Tp4g26360, Tp7g02240, Tp6g06260, Tp5g32260, Tp5g08480, Tp5g05130, Tp5g12700, Tp4g22830, Tp2g25470, Tp3g13140, Tp5g16180, Tp1g22850,
Tp5g35940, Tp7g13630, Tp1g33460, Tp1g07860, Tp1g27790, Tp6g17760, Tp1g34920, Tp6g32010, Tp1g12460, Tp3g24610, Tp2g25410, Tp6g24820, Tp5g25670, Tp1g07820, Tp6g33790, Tp1g36180, Tp3g18010, Tp1g38910, Tp3g12410, Tp5g06620, Tp6g26360, Tp2g00100, Tp7g01950, Tp1g24140, Tp5g12900,
Tp5g14430, Tp7g10940, Tp1g33390, Tp6g27470, Tp4g12770, Tp6g01840, Tp6g02050, Tp4g13920, Tp1g07940, Tp7g25130, Tp3g15910, Tp6g15680, Tp4g04970, Tp1g04800, Tp7g19630, Tp6g19150, Tp7g28020, Tp6g16130, Tp5g21710
